NAD(+) biosynthesis in Arthrobacter livingstonensis

Class: Cofactor biosynthesis. Proteins placed by automatic annotation (unreviewed entries).

Sub-pathway: nicotinate D-ribonucleotide from nicotinate
Step 1 of 1: nicotinate phosphoribosyltransferase (EC 6.3.4.21). Genes: CVV68_05290 (A0A2V5LG04)
  5-phospho-alpha-D-ribose 1-diphosphate + nicotinate + ATP + H2O = nicotinate beta-D-ribonucleotide + ADP + phosphate + diphosphate [RHEA:36163]

Sub-pathway: quinolinate from L-kynurenine
Step 2 of 3: kynureninase (EC 3.7.1.3). Genes: kynU (CVV68_03520, A0A2V5LDD6)
  3-hydroxy-L-kynurenine + H2O = 3-hydroxyanthranilate + L-alanine + H(+) [RHEA:25143]
  L-kynurenine + H2O = anthranilate + L-alanine + H(+) [RHEA:16813]

Sub-pathway: quinolinate from iminoaspartate
Step 1 of 1: quinolinate synthase (EC 2.5.1.72). Genes: nadA (CVV68_05445, A0A2V5LAR1)
  iminosuccinate + dihydroxyacetone phosphate = quinolinate + phosphate + 2 H2O + H(+) [RHEA:25888]

Sub-pathway: nicotinate D-ribonucleotide from quinolinate
Step 1 of 1: nicotinate-nucleotide diphosphorylase (carboxylating) (EC 2.4.2.19). Genes: CVV68_05455 (A0A2V5LY76)
  nicotinate beta-D-ribonucleotide + CO2 + diphosphate = quinolinate + 5-phospho-alpha-D-ribose 1-diphosphate + 2 H(+) [RHEA:12733]

Sub-pathway: deamido-NAD(+) from nicotinate D-ribonucleotide
Step 1 of 1: nicotinate-nucleotide adenylyltransferase (EC 2.7.7.18). Genes: nadD (CVV68_10450, A0A2V5LYD8)
  nicotinate beta-D-ribonucleotide + ATP + H(+) = deamido-NAD(+) + diphosphate [RHEA:22860]

Sub-pathway: NAD(+) from deamido-NAD(+) (ammonia route)
Step 1 of 1: NAD(+) synthase (EC 6.3.1.5). Genes: nadE (CVV68_18395, A0A2V5LU40)
  deamido-NAD(+) + NH4(+) + ATP = AMP + diphosphate + NAD(+) + H(+) [RHEA:21188]
